Organism: Liquorilactobacillus aquaticus DSM 21051. Proteins placed by automatic annotation (unreviewed entries).

Sub-pathway: AMP from ADP
Step 1 of 1: adenylate kinase (EC 2.7.4.3). Genes: adk (FC19_GL000074, A0A0R2D497)
  AMP + ATP = 2 ADP [RHEA:12973]

Sub-pathway: AMP from adenine
Step 1 of 1: adenine phosphoribosyltransferase (EC 2.4.2.7). Genes: apt (FC19_GL000890, A0A0R2CXW1)
  AMP + diphosphate = 5-phospho-alpha-D-ribose 1-diphosphate + adenine [RHEA:16609]

Pathway: AMP biosynthesis via salvage pathway (purine metabolism) in Liquorilactobacillus aquaticus DSM 21051.
